GMP biosynthesis via salvage pathway in Tabrizicola piscis

Class: Purine metabolism. Proteins placed by automatic annotation (unreviewed entries).

Sub-pathway: GMP from guanine
Step 1 of 1: hypoxanthine phosphoribosyltransferase (EC 2.4.2.8); xanthine phosphoribosyltransferase (EC 2.4.2.22). Genes: gpt (EI545_18530, A0A3S8UAM8)
  GMP + diphosphate = guanine + 5-phospho-alpha-D-ribose 1-diphosphate [RHEA:25424]
  IMP + diphosphate = hypoxanthine + 5-phospho-alpha-D-ribose 1-diphosphate [RHEA:17973]
  XMP + diphosphate = xanthine + 5-phospho-alpha-D-ribose 1-diphosphate [RHEA:10800]
